Organism: Ligilactobacillus agilis DSM 20509. Proteins placed by automatic annotation (unreviewed entries).

Sub-pathway: IMP from 5-formamido-1-(5-phospho-D-ribosyl)imidazole-4-carboxamide
Step 1 of 1: IMP cyclohydrolase (EC 3.5.4.10); phosphoribosylaminoimidazolecarboxamide formyltransferase (EC 2.1.2.3). Genes: purH (FC14_GL000569, A0A0R2A9F0)
  IMP + H2O = 5-formamido-1-(5-phospho-D-ribosyl)imidazole-4-carboxamide [RHEA:18445]
  (6R)-10-formyltetrahydrofolate + 5-amino-1-(5-phospho-beta-D-ribosyl)imidazole-4-carboxamide = 5-formamido-1-(5-phospho-D-ribosyl)imidazole-4-carboxamide + (6S)-5,6,7,8-tetrahydrofolate [RHEA:22192]

Sub-pathway: N(1)-(5-phospho-D-ribosyl)glycinamide from 5-phospho-alpha-D-ribose 1-diphosphate
Step 1 of 2: amidophosphoribosyltransferase (EC 2.4.2.14). Genes: purF (FC14_GL000572, A0A0R2A842)
  5-phospho-beta-D-ribosylamine + L-glutamate + diphosphate = 5-phospho-alpha-D-ribose 1-diphosphate + L-glutamine + H2O [RHEA:14905]
Step 2 of 2: phosphoribosylamine--glycine ligase (EC 6.3.4.13). Genes: purD (FC14_GL000568, A0A0R2AH81)
  5-phospho-beta-D-ribosylamine + glycine + ATP = N(1)-(5-phospho-beta-D-ribosyl)glycinamide + ADP + phosphate + H(+) [RHEA:17453]

Sub-pathway: N(2)-formyl-N(1)-(5-phospho-D-ribosyl)glycinamide from N(1)-(5-phospho-D-ribosyl)glycinamide (10-formyl THF route)
Step 1 of 1: phosphoribosylglycinamide formyltransferase 1 (EC 2.1.2.2). Genes: purN (FC14_GL000570, A0A0R2AG01)
  N(1)-(5-phospho-beta-D-ribosyl)glycinamide + (6R)-10-formyltetrahydrofolate = N(2)-formyl-N(1)-(5-phospho-beta-D-ribosyl)glycinamide + (6S)-5,6,7,8-tetrahydrofolate + H(+) [RHEA:15053]

Sub-pathway: 5-amino-1-(5-phospho-D-ribosyl)imidazole from N(2)-formyl-N(1)-(5-phospho-D-ribosyl)glycinamide
Step 1 of 2: phosphoribosylformylglycinamidine synthase (EC 6.3.5.3). Genes: purL (FC14_GL000573, A0A0R2A758)
  N(2)-formyl-N(1)-(5-phospho-beta-D-ribosyl)glycinamide + L-glutamine + ATP + H2O = 2-formamido-N(1)-(5-O-phospho-beta-D-ribosyl)acetamidine + L-glutamate + ADP + phosphate + H(+) [RHEA:17129]
Step 1 of 2: phosphoribosylformylglycinamidine synthase (EC 6.3.5.3); glutaminase (EC 3.5.1.2). Genes: purQ (FC14_GL000574, A0A0R2A911)
  N(2)-formyl-N(1)-(5-phospho-beta-D-ribosyl)glycinamide + L-glutamine + ATP + H2O = 2-formamido-N(1)-(5-O-phospho-beta-D-ribosyl)acetamidine + L-glutamate + ADP + phosphate + H(+) [RHEA:17129]
  L-glutamine + H2O = L-glutamate + NH4(+) [RHEA:15889]
Step 2 of 2: phosphoribosylformylglycinamidine cyclo-ligase (EC 6.3.3.1). Genes: purM (FC14_GL000571, A0A0R2AJZ9)
  2-formamido-N(1)-(5-O-phospho-beta-D-ribosyl)acetamidine + ATP = 5-amino-1-(5-phospho-beta-D-ribosyl)imidazole + ADP + phosphate + H(+) [RHEA:23032]

Sub-pathway: 5-amino-1-(5-phospho-D-ribosyl)imidazole-4-carboxylate from 5-amino-1-(5-phospho-D-ribosyl)imidazole (N5-CAIR route)
Step 1 of 2: 5-(carboxyamino)imidazole ribonucleotide synthase (EC 6.3.4.18). Genes: purK (FC14_GL000582, A0A0R2A878)
  5-amino-1-(5-phospho-beta-D-ribosyl)imidazole + hydrogencarbonate + ATP = 5-carboxyamino-1-(5-phospho-D-ribosyl)imidazole + ADP + phosphate + 2 H(+) [RHEA:19317]
Step 2 of 2: 5-(carboxyamino)imidazole ribonucleotide mutase (EC 5.4.99.18). Genes: purE (FC14_GL000583, A0A0R2A7J4)
  5-carboxyamino-1-(5-phospho-D-ribosyl)imidazole + H(+) = 5-amino-1-(5-phospho-D-ribosyl)imidazole-4-carboxylate [RHEA:13193]

Sub-pathway: 5-amino-1-(5-phospho-D-ribosyl)imidazole-4-carboxamide from 5-amino-1-(5-phospho-D-ribosyl)imidazole-4-carboxylate
Step 1 of 2: phosphoribosylaminoimidazolesuccinocarboxamide synthase (EC 6.3.2.6). Genes: purC (FC14_GL000576, A0A0R2A770)
  5-amino-1-(5-phospho-D-ribosyl)imidazole-4-carboxylate + L-aspartate + ATP = (2S)-2-[5-amino-1-(5-phospho-beta-D-ribosyl)imidazole-4-carboxamido]succinate + ADP + phosphate + 2 H(+) [RHEA:22628]
Step 2 of 2: adenylosuccinate lyase (EC 4.3.2.2). Genes: FC14_GL000581 (A0A0R2AHP3)
  (2S)-2-[5-amino-1-(5-phospho-beta-D-ribosyl)imidazole-4-carboxamido]succinate = 5-amino-1-(5-phospho-beta-D-ribosyl)imidazole-4-carboxamide + fumarate [RHEA:23920]
  N(6)-(1,2-dicarboxyethyl)-AMP = fumarate + AMP [RHEA:16853]

Pathway: IMP biosynthesis via de novo pathway (purine metabolism) in Ligilactobacillus agilis DSM 20509.
